Valine, leucine, and isoleucine metabolism in Photobacterium aquae CGMCC 1 12159
Subsystem of EMBL GEMs Photobacterium aquae CGMCC 1 12159, a genome-scale metabolic model of Photobacterium aquae CGMCC 1 12159. It holds 19 reactions and 17 genes.
The model file names no subsystems; reactions are grouped by the subsystem or pathway that their identifiers have in BiGG, VMH, KEGG or MetaCyc, so a group may be only a fragment of its pathway.

- H2O + (S)-3-Hydroxyisobutyryl-CoA => CoA + H+ + 3-Hydroxy-2-methylpropanoate in the cytosol. 3-hydroxyisobutyryl-CoA hydrolase (EC 3.1.2.4), encoded by WP_047880633.1.
- NAD+ + 3-Hydroxy-2-methylpropanoate => H+ + NADH + (S)-Methylmalonate semialdehyde in the cytosol. 3-hydroxyisobutyrate dehydrogenase (EC 1.1.1.35), encoded by WP_047879098.1.
- O2 + 2 Isobutyryl-CoA => 2 H2O + 2 2-Methylprop-2-enoyl-CoA in the cytosol. Acyl CoA dehydrogenase  isobutyryl CoA (EC 1.3.99.2), no gene assigned.
- (R)-2,3-Dihydroxy-3-methylbutanoate => 3-Methyl-2-oxobutanoate + H2O in the cytosol. Dihydroxy-acid dehydratase (2,3-dihydroxy-3-methylbutanoate) (EC 4.2.1.9), encoded by WP_047879137.1 or WP_047880761.1.
- 3-Methyl-2-oxobutanoate + Acetyl-CoA + H2O => 3-Carboxy-3-hydroxy-4-methylpentanoate + CoA + H+ in the cytosol. 2-isopropylmalate synthase (EC 2.3.3.13), encoded by WP_047880926.1.
- 2-Isopropylmaleate + H2O <=> 3-Carboxy-3-hydroxy-4-methylpentanoate in the cytosol. 2-isopropylmalate hydratase (EC 4.2.1.33), encoded by WP_047880928.1 and WP_047880929.1.
- 2-Oxoglutarate + L-Valine <=> 3-Methyl-2-oxobutanoate + L-Glutamate in the cytosol. Valine transaminase (EC 2.6.1.6), encoded by WP_047880762.1.
- 3-Methyl-2-oxobutanoate + L-Alanine => Pyruvate + L-Valine in the cytosol. Valine-pyruvate aminotransferase (EC 2.6.1.66), encoded by WP_047880803.1.
- 2-Oxobutanoate + H+ + Pyruvate => (S)-2-Aceto-2-hydroxybutanoate + CO2 in the cytosol. 2-aceto-2-hydroxybutanoate synthase (EC 2.2.1.6), encoded by (WP_047880763.1 and WP_047880764.1) or (WP_047880922.1 and WP_047880923.1).
- (S)-2-Aceto-2-hydroxybutanoate + H+ + NADPH <=> (R)-2,3-Dihydroxy-3-methylpentanoate + NADP+ in the cytosol. Ketol-acid reductoisomerase (2-Acetolactate) (EC 1.1.1.86), encoded by WP_047877665.1.
- (R)-2,3-Dihydroxy-3-methylpentanoate => (S)-3-Methyl-2-oxopentanoate + H2O in the cytosol. Dihydroxy-acid dehydratase (2,3-dihydroxy-3-methylpentanoate) (EC 4.2.1.9), encoded by WP_047879137.1 or WP_047880761.1.
- 2-Oxoglutarate + L-Isoleucine <=> (S)-3-Methyl-2-oxopentanoate + L-Glutamate in the cytosol. Isoleucine transaminase (EC 2.6.1.42), encoded by WP_047880762.1.
- 4-Methyl-2-oxopentanoate + L-Glutamate => 2-Oxoglutarate + L-Leucine in the cytosol. Leucine transaminase (irreversible) (EC 2.6.1.67), encoded by WP_047880762.1.
- H+ + 2 Pyruvate => (S)-2-Acetolactate + CO2 in the cytosol. Acetolactate synthase (EC 2.2.1.6), encoded by (WP_047880763.1 and WP_047880764.1) or (WP_047880922.1 and WP_047880923.1).
- (R)-2,3-Dihydroxy-3-methylbutanoate + NADP+ <=> (S)-2-Acetolactate + H+ + NADPH in the cytosol. Ketol-acid reductoisomerase (2,3-dihydroxy-3-methylbutanoate) (EC 1.1.1.86), encoded by WP_047877665.1.
- 3-Carboxy-2-hydroxy-4-methylpentanoate + NAD+ => 3-Carboxy-4-methyl-2-oxopentanoate + H+ + NADH in the cytosol. 3-isopropylmalate dehydrogenase (EC 1.1.1.85), encoded by WP_047880927.1.
- 3-Carboxy-4-methyl-2-oxopentanoate + H+ => 4-Methyl-2-oxopentanoate + CO2 in the cytosol. 2-Oxo-4-methyl-3-carboxypentanoate decarboxylation (EC 1.1.1.85), encoded by WP_047880927.1 (can also be spontaneous).
- 3-Carboxy-2-hydroxy-4-methylpentanoate <=> 2-Isopropylmaleate + H2O in the cytosol. 3-isopropylmalate dehydratase (EC 4.2.1.33), encoded by WP_047880928.1 and WP_047880929.1.
- L-Threonine => 2-Oxobutanoate + Ammonium in the cytosol. L-threonine deaminase (EC 4.3.1.19), encoded by WP_047879522.1 or WP_047880788.1.